Target: Grm7
Organism: Mus musculus (translated from human by orthology)
Evidence: text mining, prediction, high-throughput screens or automatic expansion of pathway diagrams; not curated as such by hand
Identifier: Q68ED2
Protein name: Metabotropic glutamate receptor 7

Text-mined or predicted regulation:
Phosphorylation at Ser862 by Gm49486 [Sparser; PMID 29604330]